Glycogen biosynthesis in Irena cyanogastra

Class: Glycan biosynthesis. Proteins placed by automatic annotation (unreviewed entries).

Member: glycogen(starch) synthase (EC 2.4.1.11). Genes: Gys2 (IRECYA_R13111, A0A7K9QSL0)
  [(1->4)-alpha-D-glucosyl](n) + UDP-alpha-D-glucose = [(1->4)-alpha-D-glucosyl](n+1) + UDP + H(+) [RHEA:18549]
Member: UTP--glucose-1-phosphate uridylyltransferase (EC 2.7.7.9). Genes: Ugp2 (IRECYA_R04998, A0A7K9R0G1)
  alpha-D-glucose 1-phosphate + UTP + H(+) = UDP-alpha-D-glucose + diphosphate [RHEA:19889]
